EMBL GEMs Paracoccus alcaliphilus DSM 8512: Pentose phosphate pathway
Organism: Paracoccus alcaliphilus DSM 8512
12 reactions and 12 genes.
The model file names no subsystems; reactions are grouped by the subsystem or pathway that their identifiers have in BiGG, VMH, KEGG or MetaCyc, so a group may be only a fragment of its pathway.

reaction | equation | compartment | EC | gene rule | PMID
Sedoheptulose 1,7-bisphosphate D-glyceraldehyde-3-phosphate-lyase | Sedoheptulose 1,7-bisphosphate <=> Dihydroxyacetone phosphate + D-Erythrose 4-phosphate | cytosol | 4.1.2.13 | WP_090611476.1 | -
Transaldolase | Glyceraldehyde 3-phosphate + Sedoheptulose 7-phosphate <=> D-Erythrose 4-phosphate + D-Fructose 6-phosphate | cytosol | 2.2.1.2 | WP_090610737.1 | -
Transketolase | D-Erythrose 4-phosphate + D-Xylulose 5-phosphate <=> D-Fructose 6-phosphate + Glyceraldehyde 3-phosphate | cytosol | 2.2.1.1 | WP_090611475.1 or WP_090614376.1 | -
Transketolase | Alpha-D-Ribose 5-phosphate + D-Xylulose 5-phosphate <=> Glyceraldehyde 3-phosphate + Sedoheptulose 7-phosphate | cytosol | 2.2.1.1 | WP_090611475.1 or WP_090614376.1 | -
Glucose 6-phosphate dehydrogenase | D-Glucose 6-phosphate + NADP+ <=> 6-phospho-D-glucono-1,5-lactone + H+ + NADPH | cytosol | 1.1.1.49 | WP_090615472.1 | -
6-phosphogluconolactonase | 6-phospho-D-glucono-1,5-lactone + H2O => 6-Phospho-D-gluconate + H+ | cytosol | 3.1.1.31 | WP_090615469.1 | -
6-phosphogluconate dehydratase | 6-Phospho-D-gluconate => 2-Dehydro-3-deoxy-D-gluconate 6-phosphate + H2O | cytosol | 4.2.1.12 | WP_090615483.1 | -
2-dehydro-3-deoxy-phosphogluconate aldolase | 2-Dehydro-3-deoxy-D-gluconate 6-phosphate => Glyceraldehyde 3-phosphate + Pyruvate | cytosol | 4.1.2.55 | WP_090615599.1 | -
Glucose 6 phosphate isomerase | D-Glucose 6-phosphate <=> Beta D glucose 6 phosphate | cytosol | 5.3.1.9 | WP_090615465.1 | -
Beta-D-Glucose-6-phosphate NADP+ 1-oxoreductase | NADP+ + Beta D glucose 6 phosphate => 6-phospho-D-glucono-1,5-lactone + H+ + NADPH | cytosol | 1.1.1.49 | WP_090615472.1 | -
Ribose-5-phosphate isomerase | Alpha-D-Ribose 5-phosphate <=> D-Ribulose 5-phosphate | cytosol | 5.3.1.6 | WP_090610194.1 or WP_090618037.1 | -
Ribulose 5-phosphate 3-epimerase | D-Ribulose 5-phosphate <=> D-Xylulose 5-phosphate | cytosol | 5.1.3.1 | WP_090611480.1 | -

Genes: WP_090615599.1, WP_090615483.1, WP_090611476.1, WP_090615472.1, WP_090615465.1, WP_090615469.1, WP_090611480.1, WP_090610194.1, WP_090618037.1, WP_090610737.1, WP_090611475.1, WP_090614376.1